# Spliceosome - Lucilia cuprina (Australian sheep blowfly)
KEGG pathway lcq03040
Organism: Lucilia cuprina (Australian sheep blowfly) (Eukaryotes > Animals > Insects > Diptera)
Projected from a reference pathway through KEGG orthologs, so not all of it need apply to this organism.
Only part of this genome's gene assignments is listed here.
Class: Genetic Information Processing > Transcription

Genes
* Hsc70-1 (111677121): heat shock 70 kDa protein cognate 4 [K03283]
* Hsc70-2 (111679075): heat shock 70 kDa protein cognate 2 [K03283]
* Hsc70-4 (111680172): heat shock 70 kDa protein cognate 4 [K03283]
* 111681612: heat shock protein 70 [K03283]
* 111681632: heat shock protein 70 [K03283]
* 111681634: heat shock protein 68-like [K03283]
* 111687157: heat shock protein 68 [K03283]
* 124419641: heat shock protein 68-like [K03283]
* 124419642: heat shock protein 68 [K03283]
* 124419643: heat shock protein 70 [K03283]
* 124419644: heat shock protein 70 [K03283]
* 124419829: heat shock protein 70 [K03283]
* 124419830: heat shock protein 70-like [K03283]
* Bx42 (111678183): SNW domain-containing protein 1 [K06063]
* cyp33 (111676991): peptidyl-prolyl cis-trans isomerase E [K09564; EC 5.2.1.8]
* 111679181: peptidyl-prolyl cis-trans isomerase H [K09567; EC 5.2.1.8]
* Prp19 (111675344): pre-mRNA-processing factor 19 [K10599; EC 2.3.2.27]
* SmB (111678998): small nuclear ribonucleoprotein B and B' [K11086]
* SmD1 (111688550): small nuclear ribonucleoprotein D1 [K11087]
* SmD3 (111680058): small nuclear ribonucleoprotein D3 [K11088]
* U2A (111684900): U2 small nuclear ribonucleoprotein A' [K11092]
* snRNP-U1-70K (111676611): U1 small nuclear ribonucleoprotein 70kDa [K11093]
* snf (111691140): U2 small nuclear ribonucleoprotein B'' [K11094]
* snRNP-U1-C (111680976): U1 small nuclear ribonucleoprotein C [K11095]
* SmD2 (111684358): small nuclear ribonucleoprotein D2 [K11096]
* SmE (111677361): small nuclear ribonucleoprotein E [K11097]
* SmF (111680767): small nuclear ribonucleoprotein F [K11098]
* SNRPG (111675003): small nuclear ribonucleoprotein G [K11099]
* 111683702: U4/U6.U5 tri-snRNP-associated protein 1 [K11984]
* 111677336: U6 snRNA-associated Sm-like protein LSm2 [K12621]
* LSm3 (111681549): U6 snRNA-associated Sm-like protein LSm3 [K12622]
* 111683911: U6 snRNA-associated Sm-like protein LSm4 [K12623]
* 111675806: U6 snRNA-associated Sm-like protein LSm5 [K12624]
* 111690290: U6 snRNA-associated Sm-like protein LSm6 [K12625]
* LSm7 (111678376): U6 snRNA-associated Sm-like protein LSm7 [K12626]
* 111682247: U6 snRNA-associated Sm-like protein LSm8 [K12627]
* U4-U6-60K (111676853): U4/U6 small nuclear ribonucleoprotein PRP4 [K12662]
* Cypl (111680994): peptidyl-prolyl cis-trans isomerase-like 1 [K12733; EC 5.2.1.8]
* Prp5 (111688424): probable ATP-dependent RNA helicase DDX46 [K12811; EC 5.6.2.7]
* Hel25E (111686976): ATP-dependent RNA helicase WM6 [K12812; EC 5.6.2.7]
* l(2)37Cb (111686135): pre-mRNA-splicing factor ATP-dependent RNA helicase DHX16 [K12813; EC 5.6.2.6]
* l(1)G0007 (111679743): pre-mRNA-splicing factor ATP-dependent RNA helicase PRP16 [K12815; EC 5.6.2.6]
* 111679500: pre-mRNA-processing factor 17 [K12816]
* Prp18 (111690999): pre-mRNA-splicing factor 18 [K12817]
* pea (111691226): ATP-dependent RNA helicase DHX8 [K12818; EC 5.6.2.6]
* Slu7 (111688222): pre-mRNA-processing factor SLU7 [K12819]
* Dhx15 (111688944): putative pre-mRNA-splicing factor ATP-dependent RNA helicase PRP1 [K12820; EC 5.6.2.6]
* Prp40 (111677645): pre-mRNA-processing factor 40 [K12821]
* 111681486: RNA-binding protein 25 [K12822]
* 111677345: ATP-dependent RNA helicase dbp2 [K12823; EC 5.6.2.7]
* Rm62 (111681567): ATP-dependent RNA helicase p62 isoform X1 [K12823; EC 5.6.2.7]
* mahe (111684193): ATP-dependent RNA helicase dbp2 [K12823; EC 5.6.2.7]
* 111686362: ATP-dependent RNA helicase p62-like [K12823; EC 5.6.2.7]
* 111675434: transcription elongation regulator 1 [K12824]
* Sf3a1 (111679983): splicing factor 3A subunit 1 [K12825]
* Sf3a2 (111683681): splicing factor 3A subunit 2 [K12826]
* noi (111679367): splicing factor 3A subunit 3 [K12827]
* Sf3b1 (111680531): splicing factor 3B subunit 1 [K12828]
* Sf3b2 (111677646): splicing factor 3B subunit 2 [K12829]
* Sf3b3 (111678494): splicing factor 3B subunit 3 isoform X1 [K12830]
* Spx (111680242): splicing factor 3B subunit 4 [K12831]
* Sf3b5 (111674845): splicing factor 3B subunit 5 [K12832]
* Sf3b6 (111682111): pre-mRNA branch site protein p14 [K12833]
* Phf5a (111677505): PHD finger-like domain-containing protein 5A [K12834]
* 111684747: ATP-dependent RNA helicase DDX42 [K12835; EC 5.6.2.7]
* U2af38 (111678408): splicing factor U2AF 35 kDa subunit [K12836]
* hfp (111689351): poly(U)-binding-splicing factor PUF60 [K12838]
* Spf30 (111686035): survival of motor neuron-related-splicing factor 30 [K12839]
* Spf45 (111679175): splicing factor 45 [K12840]
* scaf6 (111688787): calcium homeostasis endoplasmic reticulum protein [K12841]
* 111683949: U2-associated protein SR140 [K12842]
* Prp3 (111682654): U4/U6 small nuclear ribonucleoprotein PRP3 [K12843]
* Prp31 (111685171): U4/U6 small nuclear ribonucleoprotein PRP31 [K12844]
* hoip (111680289): U4/U6 small nuclear ribonucleoprotein SNU13 [K12845]
* ytr (111682377): U4/U6.U5 tri-snRNP-associated protein 3 [K12846]
* Usp39 (111691133): U4/U6.U5 tri-snRNP-associated protein 2 [K12847]
* 111687035: U4/U6.U5 tri-snRNP component SNU23 [K12848]
* Prp38 (111690273): pre-mRNA-splicing factor 38A [K12849]
* 111691061: pre-mRNA-splicing factor 38B [K12850]
* 111680955: 116 kDa U5 small nuclear ribonucleoprotein component [K12852]
* l(3)72Ab (111687652): putative U5 small nuclear ribonucleoprotein 200 kDa helicase [K12854; EC 5.6.2.6]
* Prp6 (111685749): pre-mRNA-processing factor 6 [K12855]
* Prp8 (111685059): pre-mRNA-processing factor 8 [K12856]
* 111686190: Prp8 binding protein [K12857]
* 111687235: probable ATP-dependent RNA helicase DDX23 [K12858; EC 5.6.2.7]
* Dim1 (111682834): U5 snRNP protein, DIM1 family [K12859]
* Cdc5 (111677241): cell division cycle 5-like protein [K12860]
* BCAS2 (111675480): pre-mRNA-splicing factor SPF27 [K12861]
* Tango4 (111679750): pleiotropic regulator 1 [K12862]
* c12.1 (111691137): protein CWC15 [K12863]
* 111683355: beta-catenin-like protein 1 [K12864]
* PQBP1 (111686283): polyglutamine-binding protein 1 [K12865]
* 111686431: WW domain-binding protein 11 [K12866]
* fand (111677380): pre-mRNA-splicing factor SYF1 [K12867]
* 111688929: pre-mRNA-splicing factor SYF2 [K12868]
* crn (111685912): crooked neck [K12869]
* 111676106: pre-mRNA-splicing factor ISY1 [K12870]
* 111676473: coiled-coil domain-containing protein 12 [K12871]
* 111675761: pre-mRNA-splicing factor RBM22/SLT11 [K12872]
* l(1)10Bb (111686811): bud site selection protein 31 [K12873]
* 111676381: intron-binding protein aquarius [K12874]
* Acn (111681727): apoptotic chromatin condensation inducer in the nucleus [K12875]
* tsu (111688792): RNA-binding protein 8A [K12876]
* mago (111688011): protein mago nashi [K12877]
* Hpr1 (111690872): THO complex subunit 1 [K12878]
* tho2 (111686437): THO complex subunit 2 [K12879]
* tex (111687219): THO complex subunit 3 [K12880]
* Ref1 (111680254): THO complex subunit 4 [K12881]
* Cbp80 (111685987): nuclear cap-binding protein subunit 1 [K12882]
* Cbp20 (111690214): nuclear cap-binding protein subunit 2 [K12883]
* HnRNP-K (111674643): heterogeneous nuclear ribonucleoprotein K [K12886]
* 111686120: serine/arginine-rich splicing factor 1 [K12890]
* SC35 (111677558): serine/arginine-rich splicing factor 2/8 [K12891]
* 111675630: serine/arginine-rich splicing factor 3 [K12892]
* B52 (111682629): serine/arginine-rich splicing factor 4/5/6 [K12893]
* x16 (111681729): serine/arginine-rich splicing factor 7 [K12896]
* 111687531: transformer-2 protein [K12897]
* 111690965: eukaryotic initiation factor 4A-III [K13025; EC 5.6.2.7]
* SF1 (111675031): splicing factor 1 [K13095]
* caz (111683701): RNA-binding protein FUS [K13098]
* 111680262: G patch domain and KOW motifs-containing protein [K13101]
* 111684665: pre-mRNA-splicing factor CWC26 [K13106]
* 124419502: RNA-binding motif protein, X-linked 2 [K13107]
* 111677618: smad nuclear-interacting protein 1 [K13108]
* thoc5 (111677004): THO complex subunit 5 [K13174]
* thoc6 (111684758): THO complex subunit 6 [K13175]
* thoc7 (111677499): THO complex subunit 7 [K13176]
* 111677286: U1 spliceosomal RNA [K14276]
* 111690643: U1 spliceosomal RNA [K14276]
* 111679586: U2 spliceosomal RNA [K14277]
* 111686453: U2 spliceosomal RNA [K14277]
* 111686454: U2 spliceosomal RNA [K14277]
* 111691089: U2 spliceosomal RNA [K14277]
* 111677376: U4 spliceosomal RNA [K14278]
* 111677377: U4 spliceosomal RNA [K14278]
* 111685270: U4 spliceosomal RNA [K14278]
* 111687394: U4 spliceosomal RNA [K14278]
* 111679587: U5 spliceosomal RNA [K14279]
* 111687201: U5 spliceosomal RNA [K14279]
* 111687630: U5 spliceosomal RNA [K14279]
* 111687631: U5 spliceosomal RNA [K14279]
* 111691090: U5 spliceosomal RNA [K14279]
* 111684670: U6 spliceosomal RNA [K14280]
* 111684674: U6 spliceosomal RNA [K14280]
* btz (111675827): protein CASC3 [K14323]
* Cwc25 (111679031): pre-mRNA-splicing factor CWC25 [K28450]
* 111677303: splicing factor YJU2 [K28527]
